A KEGG organism pathway
Organism: Sphingomonas morindae (Prokaryotes > Bacteria > Alphaproteobacteria > Sphingomonas)
Derived from the reference map by orthology, which does not show that the pathway is active here.
Only part of this genome's gene assignments is listed here.

Reaction sequence 1:
1) Acetyl-[acyl-carrier protein] + Malonyl-[acyl-carrier protein] => Acetoacetyl-[acp]. Acetyl-[acyl-carrier protein] + Malonyl-[acyl-carrier protein] <=> Acetoacetyl-[acp] + CO2 + Acyl-carrier protein (R04355, EC 2.3.1.179). Catalysed by 3-oxoacyl-[acyl-carrier-protein] synthase II: fabF (LHA26_05915).
2) Acetoacetyl-[acp] <=> (3R)-3-Hydroxybutanoyl-[acyl-carrier protein]. (3R)-3-Hydroxybutanoyl-[acyl-carrier protein] + NADP+ <=> Acetoacetyl-[acp] + NADPH + H+ (R04533, EC 1.1.1.100). Catalysed by 3-oxoacyl-[acyl-carrier protein] reductase: LHA26_03200, fabG (LHA26_05925), LHA26_14355, LHA26_18385.
3) (3R)-3-Hydroxybutanoyl-[acyl-carrier protein] <=> But-2-enoyl-[acyl-carrier protein]. (3R)-3-Hydroxybutanoyl-[acyl-carrier protein] <=> But-2-enoyl-[acyl-carrier protein] + H2O (R04428, EC 4.2.1.59). Catalysed by 3-hydroxyacyl-[acyl-carrier-protein] dehydratase: fabZ (LHA26_14605).
4) But-2-enoyl-[acyl-carrier protein] <=> Butyryl-[acp]. Butyryl-[acp] + NAD+ <=> But-2-enoyl-[acyl-carrier protein] + NADH + H+ (R04429, EC 1.3.1.9). Catalysed by enoyl-[acyl-carrier protein] reductase I: fabI (LHA26_08740); enoyl-[acyl-carrier protein] reductase II: LHA26_04890. Alternatively: Butyryl-[acp] + NADP+ <=> But-2-enoyl-[acyl-carrier protein] + NADPH + H+ (R04430, EC 1.3.1.10). Catalysed by enoyl-[acyl-carrier protein] reductase I: fabI.
5) Butyryl-[acp] + Malonyl-[acyl-carrier protein] => 3-Oxohexanoyl-[acp]. Butyryl-[acp] + Malonyl-[acyl-carrier protein] <=> 3-Oxohexanoyl-[acp] + CO2 + Acyl-carrier protein (R04952, EC 2.3.1.179). Catalysed by 3-oxoacyl-[acyl-carrier-protein] synthase II: fabF.
6) 3-Oxohexanoyl-[acp] <=> (3R)-3-Hydroxyhexanoyl-[acyl-carrier protein]. (3R)-3-Hydroxyhexanoyl-[acyl-carrier protein] + NADP+ <=> 3-Oxohexanoyl-[acp] + NADPH + H+ (R04953, EC 1.1.1.100). Catalysed by 3-oxoacyl-[acyl-carrier protein] reductase: LHA26_03200, fabG, LHA26_14355, LHA26_18385.
7) (3R)-3-Hydroxyhexanoyl-[acyl-carrier protein] <=> trans-Hex-2-enoyl-[acp]. (3R)-3-Hydroxyhexanoyl-[acyl-carrier protein] <=> trans-Hex-2-enoyl-[acp] + H2O (R04954, EC 4.2.1.59). Catalysed by 3-hydroxyacyl-[acyl-carrier-protein] dehydratase: fabZ.
8) trans-Hex-2-enoyl-[acp] <=> Hexanoyl-[acp]. Hexanoyl-[acp] + NAD+ <=> trans-Hex-2-enoyl-[acp] + NADH + H+ (R04955, EC 1.3.1.9). Catalysed by enoyl-[acyl-carrier protein] reductase I: fabI; enoyl-[acyl-carrier protein] reductase II: LHA26_04890. Alternatively: Hexanoyl-[acp] + NADP+ <=> trans-Hex-2-enoyl-[acp] + NADPH + H+ (R04956, EC 1.3.1.10). Catalysed by enoyl-[acyl-carrier protein] reductase I: fabI.
9) Hexanoyl-[acp] + Malonyl-[acyl-carrier protein] => 3-Oxooctanoyl-[acp]. Hexanoyl-[acp] + Malonyl-[acyl-carrier protein] <=> 3-Oxooctanoyl-[acp] + CO2 + Acyl-carrier protein (R04957, EC 2.3.1.179). Catalysed by 3-oxoacyl-[acyl-carrier-protein] synthase II: fabF.
10) 3-Oxooctanoyl-[acp] <=> (3R)-3-Hydroxyoctanoyl-[acyl-carrier protein]. (3R)-3-Hydroxyoctanoyl-[acyl-carrier protein] + NADP+ <=> 3-Oxooctanoyl-[acp] + NADPH + H+ (R04536, EC 1.1.1.100). Catalysed by 3-oxoacyl-[acyl-carrier protein] reductase: LHA26_03200, fabG, LHA26_14355, LHA26_18385.
11) (3R)-3-Hydroxyoctanoyl-[acyl-carrier protein] <=> trans-Oct-2-enoyl-[acp]. (3R)-3-Hydroxyoctanoyl-[acyl-carrier protein] <=> trans-Oct-2-enoyl-[acp] + H2O (R04537, EC 4.2.1.59). Catalysed by 3-hydroxyacyl-[acyl-carrier-protein] dehydratase: fabZ.
12) trans-Oct-2-enoyl-[acp] <=> Octanoyl-[acp]. Octanoyl-[acp] + NAD+ <=> trans-Oct-2-enoyl-[acp] + NADH + H+ (R04958, EC 1.3.1.9). Catalysed by enoyl-[acyl-carrier protein] reductase I: fabI; enoyl-[acyl-carrier protein] reductase II: LHA26_04890. Alternatively: Octanoyl-[acp] + NADP+ <=> trans-Oct-2-enoyl-[acp] + NADPH + H+ (R04959, EC 1.3.1.10). Catalysed by enoyl-[acyl-carrier protein] reductase I: fabI.
13) Octanoyl-[acp] + Malonyl-[acyl-carrier protein] => 3-Oxodecanoyl-[acp]. Octanoyl-[acp] + Malonyl-[acyl-carrier protein] <=> 3-Oxodecanoyl-[acp] + CO2 + Acyl-carrier protein (R04960, EC 2.3.1.179). Catalysed by 3-oxoacyl-[acyl-carrier-protein] synthase II: fabF.
14) 3-Oxodecanoyl-[acp] <=> (3R)-3-Hydroxydecanoyl-[acyl-carrier protein]. (3R)-3-Hydroxydecanoyl-[acyl-carrier protein] + NADP+ <=> 3-Oxodecanoyl-[acp] + NADPH (R04534, EC 1.1.1.100). Catalysed by 3-oxoacyl-[acyl-carrier protein] reductase: LHA26_03200, fabG, LHA26_14355, LHA26_18385.
15) (3R)-3-Hydroxydecanoyl-[acyl-carrier protein] <=> trans-Dec-2-enoyl-[acp]. (3R)-3-Hydroxydecanoyl-[acyl-carrier protein] <=> trans-Dec-2-enoyl-[acp] + H2O (R04535, EC 4.2.1.59). Catalysed by 3-hydroxyacyl-[acyl-carrier-protein] dehydratase: fabZ.
16) trans-Dec-2-enoyl-[acp] <=> Decanoyl-[acp]. Decanoyl-[acp] + NAD+ <=> trans-Dec-2-enoyl-[acp] + NADH + H+ (R04961, EC 1.3.1.9). Catalysed by enoyl-[acyl-carrier protein] reductase I: fabI; enoyl-[acyl-carrier protein] reductase II: LHA26_04890. Alternatively: Decanoyl-[acp] + NADP+ <=> trans-Dec-2-enoyl-[acp] + NADPH + H+ (R04962, EC 1.3.1.10). Catalysed by enoyl-[acyl-carrier protein] reductase I: fabI.
17) Decanoyl-[acp] + Malonyl-[acyl-carrier protein] => 3-Oxododecanoyl-[acp]. Decanoyl-[acp] + Malonyl-[acyl-carrier protein] <=> 3-Oxododecanoyl-[acp] + CO2 + Acyl-carrier protein (R04963, EC 2.3.1.179). Catalysed by 3-oxoacyl-[acyl-carrier-protein] synthase II: fabF.
18) 3-Oxododecanoyl-[acp] <=> (3R)-3-Hydroxydodecanoyl-[acyl-carrier protein]. (3R)-3-Hydroxydodecanoyl-[acyl-carrier protein] + NADP+ <=> 3-Oxododecanoyl-[acp] + NADPH + H+ (R04964, EC 1.1.1.100). Catalysed by 3-oxoacyl-[acyl-carrier protein] reductase: LHA26_03200, fabG, LHA26_14355, LHA26_18385.
19) (3R)-3-Hydroxydodecanoyl-[acyl-carrier protein] <=> trans-Dodec-2-enoyl-[acp]. (3R)-3-Hydroxydodecanoyl-[acyl-carrier protein] <=> trans-Dodec-2-enoyl-[acp] + H2O (R04965, EC 4.2.1.59). Catalysed by 3-hydroxyacyl-[acyl-carrier-protein] dehydratase: fabZ.
20) trans-Dodec-2-enoyl-[acp] <=> Dodecanoyl-[acyl-carrier protein]. Dodecanoyl-[acyl-carrier protein] + NAD+ <=> trans-Dodec-2-enoyl-[acp] + NADH + H+ (R04724, EC 1.3.1.9). Catalysed by enoyl-[acyl-carrier protein] reductase I: fabI; enoyl-[acyl-carrier protein] reductase II: LHA26_04890. Alternatively: Dodecanoyl-[acyl-carrier protein] + NADP+ <=> trans-Dodec-2-enoyl-[acp] + NADPH + H+ (R04725, EC 1.3.1.10). Catalysed by enoyl-[acyl-carrier protein] reductase I: fabI.
21) Dodecanoyl-[acyl-carrier protein] + Malonyl-[acyl-carrier protein] => 3-Oxotetradecanoyl-[acp]. Dodecanoyl-[acyl-carrier protein] + Malonyl-[acyl-carrier protein] <=> 3-Oxotetradecanoyl-[acp] + CO2 + Acyl-carrier protein (R04726, EC 2.3.1.179). Catalysed by 3-oxoacyl-[acyl-carrier-protein] synthase II: fabF.
22) 3-Oxotetradecanoyl-[acp] <=> (3R)-3-Hydroxytetradecanoyl-[acyl-carrier protein]. (3R)-3-Hydroxytetradecanoyl-[acyl-carrier protein] + NADP+ <=> 3-Oxotetradecanoyl-[acp] + NADPH + H+ (R04566, EC 1.1.1.100). Catalysed by 3-oxoacyl-[acyl-carrier protein] reductase: LHA26_03200, fabG, LHA26_14355, LHA26_18385.
23) (3R)-3-Hydroxytetradecanoyl-[acyl-carrier protein] <=> trans-Tetradec-2-enoyl-[acp]. (3R)-3-Hydroxytetradecanoyl-[acyl-carrier protein] <=> trans-Tetradec-2-enoyl-[acp] + H2O (R04568, EC 4.2.1.59). Catalysed by 3-hydroxyacyl-[acyl-carrier-protein] dehydratase: fabZ.
24) trans-Tetradec-2-enoyl-[acp] <=> Tetradecanoyl-[acp]. Tetradecanoyl-[acp] + NAD+ <=> trans-Tetradec-2-enoyl-[acp] + NADH + H+ (R04966, EC 1.3.1.9). Catalysed by enoyl-[acyl-carrier protein] reductase I: fabI; enoyl-[acyl-carrier protein] reductase II: LHA26_04890. Alternatively: Tetradecanoyl-[acp] + NADP+ <=> trans-Tetradec-2-enoyl-[acp] + NADPH + H+ (R04967, EC 1.3.1.10). Catalysed by enoyl-[acyl-carrier protein] reductase I: fabI.
25) Tetradecanoyl-[acp] + Malonyl-[acyl-carrier protein] => 3-Oxohexadecanoyl-[acp]. Tetradecanoyl-[acp] + Malonyl-[acyl-carrier protein] <=> 3-Oxohexadecanoyl-[acp] + CO2 + Acyl-carrier protein (R04968, EC 2.3.1.179). Catalysed by 3-oxoacyl-[acyl-carrier-protein] synthase II: fabF.
26) 3-Oxohexadecanoyl-[acp] <=> (3R)-3-Hydroxypalmitoyl-[acyl-carrier protein]. (3R)-3-Hydroxypalmitoyl-[acyl-carrier protein] + NADP+ <=> 3-Oxohexadecanoyl-[acp] + NADPH + H+ (R04543, EC 1.1.1.100). Catalysed by 3-oxoacyl-[acyl-carrier protein] reductase: LHA26_03200, fabG, LHA26_14355, LHA26_18385.
27) (3R)-3-Hydroxypalmitoyl-[acyl-carrier protein] <=> trans-Hexadec-2-enoyl-[acp]. (3R)-3-Hydroxypalmitoyl-[acyl-carrier protein] <=> trans-Hexadec-2-enoyl-[acp] + H2O (R04544, EC 4.2.1.59). Catalysed by 3-hydroxyacyl-[acyl-carrier-protein] dehydratase: fabZ.
28) trans-Hexadec-2-enoyl-[acp] <=> Hexadecanoyl-[acp]. Hexadecanoyl-[acp] + NAD+ <=> trans-Hexadec-2-enoyl-[acp] + NADH + H+ (R04969, EC 1.3.1.9). Catalysed by enoyl-[acyl-carrier protein] reductase I: fabI; enoyl-[acyl-carrier protein] reductase II: LHA26_04890. Alternatively: Hexadecanoyl-[acp] + NADP+ <=> trans-Hexadec-2-enoyl-[acp] + NADPH + H+ (R04970, EC 1.3.1.10). Catalysed by enoyl-[acyl-carrier protein] reductase I: fabI.

Reaction sequence 2 (genes listed for only part of it):
1) Acetyl-CoA <=> Malonyl-CoA. ATP + Acetyl-CoA + HCO3- <=> ADP + Orthophosphate + Malonyl-CoA (R00742, EC 6.4.1.2). Catalysed by acetyl-CoA carboxylase, biotin carboxylase subunit: accC (LHA26_04265); acetyl-CoA carboxylase carboxyl transferase subunit alpha: LHA26_12935; acetyl-CoA carboxylase carboxyl transferase subunit beta: accD (LHA26_12835); acetyl-CoA carboxylase biotin carboxyl carrier protein: accB (LHA26_04260).
2) Malonyl-CoA => Malonyl-[acyl-carrier protein]. Malonyl-CoA + Acyl-carrier protein <=> CoA + Malonyl-[acyl-carrier protein] (R01626, EC 2.3.1.39). Catalysed by [acyl-carrier-protein] S-malonyltransferase: fabD (LHA26_05930).
3) From the substrate of step 1: Acetyl-CoA => Acetyl-[acyl-carrier protein]. Reaction R01624.
4) Acetyl-[acyl-carrier protein] + Malonyl-[acyl-carrier protein] => Acetoacetyl-[acp]. Reaction R04355 (fabF), as in step 1 of reaction sequence 1.
- Alternative to steps 3-4: Acetyl-CoA + Malonyl-[acyl-carrier protein] => Acetoacetyl-[acp]. Acetyl-CoA + Malonyl-[acyl-carrier protein] <=> Acetoacetyl-[acp] + CoA + CO2 (R10707, EC 2.3.1.180). Catalysed by 3-oxoacyl-[acyl-carrier-protein] synthase III: LHA26_06750.

Further reactions:
- Hexadecanoic acid => Palmitoyl-CoA. ATP + Hexadecanoic acid + CoA <=> AMP + Palmitoyl-CoA + Diphosphate (R01280, EC 6.2.1.3). Catalysed by long-chain-fatty-acid---CoA ligase: LHA26_01345, LHA26_10365.
- Acyl-[acyl-carrier protein] + Malonyl-[acyl-carrier protein] => 3-Oxoacyl-[acyl-carrier protein]. Acyl-[acyl-carrier protein] + Malonyl-[acyl-carrier protein] <=> 3-Oxoacyl-[acyl-carrier protein] + CO2 + Acyl-carrier protein (R02768, EC 2.3.1.179). Catalysed by 3-oxoacyl-[acyl-carrier-protein] synthase II: fabF.
- 3-Oxoacyl-[acyl-carrier protein] <=> (3R)-3-Hydroxyacyl-[acyl-carrier protein]. (3R)-3-Hydroxyacyl-[acyl-carrier protein] + NADP+ <=> 3-Oxoacyl-[acyl-carrier protein] + NADPH + H+ (R02767, EC 1.1.1.100). Catalysed by 3-oxoacyl-[acyl-carrier protein] reductase: LHA26_03200, fabG, LHA26_14355, LHA26_18385.
- (3R)-3-Hydroxyacyl-[acyl-carrier protein] <=> trans-2,3-Dehydroacyl-[acyl-carrier protein]. (3R)-3-Hydroxyacyl-[acyl-carrier protein] <=> trans-2,3-Dehydroacyl-[acyl-carrier protein] + H2O (R10208, EC 4.2.1.59). Catalysed by 3-hydroxyacyl-[acyl-carrier-protein] dehydratase: fabZ.
- trans-2,3-Dehydroacyl-[acyl-carrier protein] <=> Acyl-[acyl-carrier protein]. Acyl-[acyl-carrier protein] + NAD+ <=> trans-2,3-Dehydroacyl-[acyl-carrier protein] + NADH + H+ (R01403, EC 1.3.1.9). Catalysed by enoyl-[acyl-carrier protein] reductase I: fabI; enoyl-[acyl-carrier protein] reductase II: LHA26_04890.
- trans-2,3-Dehydroacyl-[acyl-carrier protein] <=> Acyl-[acyl-carrier protein]. Acyl-[acyl-carrier protein] + NADP+ <=> trans-2,3-Dehydroacyl-[acyl-carrier protein] + NADPH + H+ (R01404, EC 1.3.1.10). Catalysed by enoyl-[acyl-carrier protein] reductase I: fabI.
- Hexadecanoyl-[acp] + Malonyl-[acyl-carrier protein] => 3-Oxostearoyl-[acp]. Hexadecanoyl-[acp] + Malonyl-[acyl-carrier protein] <=> 3-Oxostearoyl-[acp] + Acyl-carrier protein + CO2 (R07762, EC 2.3.1.179). Catalysed by 3-oxoacyl-[acyl-carrier-protein] synthase II: fabF.
- 3-Oxostearoyl-[acp] <=> (3R)-3-Hydroxyoctadecanoyl-[acyl-carrier protein]. 3-Oxostearoyl-[acp] + NADPH + H+ <=> (3R)-3-Hydroxyoctadecanoyl-[acyl-carrier protein] + NADP+ (R07763, EC 1.1.1.100). Catalysed by 3-oxoacyl-[acyl-carrier protein] reductase: LHA26_03200, fabG, LHA26_14355, LHA26_18385.
- (3R)-3-Hydroxyoctadecanoyl-[acyl-carrier protein] <=> (2E)-Octadecenoyl-[acp]. (3R)-3-Hydroxyoctadecanoyl-[acyl-carrier protein] <=> (2E)-Octadecenoyl-[acp] + H2O (R07764, EC 2.3.1.-, 4.2.1.-). Catalysed by 3-hydroxyacyl-[acyl-carrier-protein] dehydratase: fabZ.
- (2E)-Octadecenoyl-[acp] <=> Octadecanoyl-[acyl-carrier protein]. (2E)-Octadecenoyl-[acp] + NADH + H+ <=> Octadecanoyl-[acyl-carrier protein] + NAD+ (R07765, EC 1.3.1.9). Catalysed by enoyl-[acyl-carrier protein] reductase I: fabI; enoyl-[acyl-carrier protein] reductase II: LHA26_04890.
- Long-chain fatty acid => Long-chain acyl-CoA. ATP + Long-chain fatty acid + CoA <=> AMP + Diphosphate + Long-chain acyl-CoA (R00390, EC 6.2.1.3). Catalysed by long-chain-fatty-acid---CoA ligase: LHA26_01345, LHA26_10365.

Name of this pathway: Fatty acid biosynthesis - Sphingomonas morindae
KEGG pathway smor00061
Class: Metabolism > Lipid metabolism

Modules complete in this genome:
- beta-Oxidation, acyl-CoA synthesis (M00086)
- Fatty acid biosynthesis, initiation (M00082)
- Fatty acid biosynthesis, elongation (M00083)
